Carbon fixation pathways in prokaryotes - Brevundimonas vitis
KEGG pathway bvit00720
Organism: Brevundimonas vitis (Prokaryotes > Bacteria > Alphaproteobacteria > Brevundimonas)
Genes are placed on KEGG's reference pathway by orthology. The organism may not use every step.
Class: Metabolism > Energy metabolism

Reductive citrate cycle (Arnon-Buchanan cycle) (module M00173, partly present)
(1) Acetyl-CoA => Pyruvate. Reaction R01196 or R10866. No gene is listed for this step.
(2) Pyruvate => Phosphoenolpyruvate. ATP + Pyruvate + Orthophosphate <=> AMP + Phosphoenolpyruvate + Diphosphate (R00206, EC 2.7.9.1). Catalysed by pyruvate, orthophosphate dikinase: JIP62_13185.
(3) Phosphoenolpyruvate => Oxaloacetate. Orthophosphate + Oxaloacetate <=> H2O + Phosphoenolpyruvate + CO2 (R00345, EC 4.1.1.31). Catalysed by phosphoenolpyruvate carboxylase: ppc (JIP62_11755).
(4) Oxaloacetate => (S)-Malate. (S)-Malate + NAD+ <=> Oxaloacetate + NADH + H+ (R00342, EC 1.1.1.37). Catalysed by malate dehydrogenase: mdh (JIP62_09025).
(5) (S)-Malate <=> Fumarate. (S)-Malate <=> Fumarate + H2O (R01082, EC 4.2.1.2). Catalysed by fumarate hydratase, class II: fumC (JIP62_04385).
(6) Fumarate <=> Succinate. Quinone + Succinate <=> Hydroquinone + Fumarate (R02164, EC 1.3.5.1). Catalysed by succinate dehydrogenase flavoprotein subunit: JIP62_11620; succinate dehydrogenase iron-sulfur subunit: JIP62_11615; succinate dehydrogenase cytochrome b subunit: sdhC (JIP62_11630); succinate dehydrogenase membrane anchor subunit: sdhD (JIP62_11625).
(7) Succinate => Succinyl-CoA. ATP + Succinate + CoA <=> ADP + Orthophosphate + Succinyl-CoA (R00405, EC 6.2.1.5). Catalysed by succinyl-CoA synthetase alpha subunit: sucD (JIP62_07405); succinyl-CoA synthetase beta subunit: sucC (JIP62_07385).
(8) Succinyl-CoA => 2-Oxoglutarate. Reaction R01197. No gene is listed for this step.
(9) 2-Oxoglutarate => Isocitrate. Isocitrate + NADP+ <=> 2-Oxoglutarate + CO2 + NADPH + H+ (R00267, EC 1.1.1.42). Catalysed by isocitrate dehydrogenase: JIP62_05980.
(10) Isocitrate => cis-Aconitate. Isocitrate <=> cis-Aconitate + H2O (R01900, EC 4.2.1.3). Catalysed by aconitate hydratase A / 2-methylisocitrate dehydratase: acnA (JIP62_10355).
(11) cis-Aconitate => Citrate. Citrate <=> cis-Aconitate + H2O (R01325, EC 4.2.1.3). Catalysed by aconitate hydratase A / 2-methylisocitrate dehydratase: acnA.
(12) Citrate => (3S)-Citryl-CoA. Reaction R01322. No gene is listed for this step.
(13) (3S)-Citryl-CoA => Oxaloacetate + Acetyl-CoA. Reaction R00354. No gene is listed for this step.

Further reactions
Acetyl-CoA => Malonyl-CoA. ATP + Acetyl-CoA + HCO3- <=> ADP + Orthophosphate + Malonyl-CoA (R00742, EC 6.4.1.2). Catalysed by acetyl-CoA carboxylase, biotin carboxylase subunit: accC (JIP62_03450); acetyl-CoA carboxylase carboxyl transferase subunit alpha: JIP62_02240; acetyl-CoA carboxylase carboxyl transferase subunit beta: JIP62_11735; acetyl-CoA carboxylase biotin carboxyl carrier protein: accB (JIP62_03445).
(S)-Methylmalonyl-CoA => (R)-Methylmalonyl-CoA. (R)-Methylmalonyl-CoA <=> (S)-Methylmalonyl-CoA (R02765, EC 5.1.99.1). Catalysed by methylmalonyl-CoA/ethylmalonyl-CoA epimerase: mce (JIP62_01480), JIP62_11345.
(R)-Methylmalonyl-CoA <=> Succinyl-CoA (R00833, EC 5.4.99.2). Catalysed by methylmalonyl-CoA mutase: scpA (JIP62_12350), JIP62_12355.
Acetoacetyl-CoA => Acetyl-CoA. 2 Acetyl-CoA <=> CoA + Acetoacetyl-CoA (R00238, EC 2.3.1.9). Catalysed by acetyl-CoA C-acetyltransferase: JIP62_06820, JIP62_10125, JIP62_14500.
10-Formyltetrahydrofolate => 5,10-Methenyltetrahydrofolate. 5,10-Methenyltetrahydrofolate + H2O <=> 10-Formyltetrahydrofolate + H+ (R01655, EC 3.5.4.9). Catalysed by methylenetetrahydrofolate dehydrogenase (NADP+) / methenyltetrahydrofolate cyclohydrolase: JIP62_01600.
5,10-Methenyltetrahydrofolate => 5,10-Methylenetetrahydrofolate. 5,10-Methylenetetrahydrofolate + NADP+ <=> 5,10-Methenyltetrahydrofolate + NADPH (R01220, EC 1.5.1.5). Catalysed by methylenetetrahydrofolate dehydrogenase (NADP+) / methenyltetrahydrofolate cyclohydrolase: JIP62_01600.
5,10-Methylenetetrahydrofolate => 5-Methyltetrahydrofolate. 5-Methyltetrahydrofolate + NAD+ <=> 5,10-Methylenetetrahydrofolate + NADH + H+ (R07168, EC 1.5.1.54). Catalysed by methylenetetrahydrofolate reductase (NADH): metF (JIP62_00740).
Acetate => Acetyl-CoA. ATP + Acetate + CoA <=> AMP + Diphosphate + Acetyl-CoA (R00235, EC 6.2.1.1). Catalysed by acetyl-CoA synthetase: acs (JIP62_02310).
